UDP-alpha-D-glucuronate biosynthesis in Hydrogenovibrio marinus

Class: Nucleotide-sugar biosynthesis. Proteins placed by automatic annotation (unreviewed entries).

Sub-pathway: UDP-alpha-D-glucuronate from UDP-alpha-D-glucose
Step 1 of 1: UDP-glucose 6-dehydrogenase (EC 1.1.1.22). Genes: EI16_11720 (A0A067A3F1)
  UDP-alpha-D-glucose + 2 NAD(+) + H2O = UDP-alpha-D-glucuronate + 2 NADH + 3 H(+) [RHEA:23596]
